Organism: Prasinoderma coloniale
Source: MapMan bin assignment (PLAZA 5.0)

Genes assigned to this bin (1):
- PRCOL_00005075

MapMan bin: Photosynthesis > photophosphorylation > photosystem I > PS-I complex > component PsaD
Identifier: 1.1.4.2.4
Parent bin: Photosynthesis > photophosphorylation > photosystem I > PS-I complex
